Pathway: Biosynthesis of enediyne antibiotics - Amycolatopsis methanolica
KEGG pathway amq01059
Organism: Amycolatopsis methanolica (Prokaryotes > Bacteria > Actinomycetota > Amycolatopsis)
Derived from the reference map by orthology, which does not show that the pathway is active here.
Class: Metabolism > Metabolism of terpenoids and polyketides

[Genes]
* AMETH_4393: hydrolase [K21159]
* AMETH_3803: microsomal epoxide hydrolase [K21159]
* AMETH_4030: epoxide hydrolase [K21159]
* AMETH_3955: epoxide hydrolase [K21159]
